# Protein translocation > nucleus > nucleocytoplasmic transport > RAN GTPase cycle > RanGDP-specific nuclear import factor (NTF2)

Organism: Glycine max
Source: MapMan bin assignment (MapMan store resource 533)

Genes assigned to this bin (5):
- LOC100777334 (nuclear transport factor 2-like)
- glyma.02g156200
- LOC100802075 (nuclear transport factor 2B)
- glyma.18g005300
- LOC100500395 (nuclear transport factor 2B)

Identifier: 23.5.2.3.4
Parent bin: Protein translocation > nucleus > nucleocytoplasmic transport > RAN GTPase cycle
